EMBL GEMs Marinobacter salinus Hb8: Threonine and Lysine Metabolism
Organism: Marinobacter salinus Hb8
11 reactions and 15 genes.
The model file names no subsystems; reactions are grouped by the subsystem or pathway that their identifiers have in BiGG, VMH, KEGG or MetaCyc, so a group may be only a fragment of its pathway.

reaction | equation | compartment | EC | gene rule | PMID
Aspartate-semialdehyde dehydrogenase | L-Aspartate 4-semialdehyde + Nicotinamide adenine dinucleotide phosphate + Phosphate ⇌ 4-Phospho-L-aspartate + H+ + Nicotinamide adenine dinucleotide phosphate - reduced | cytosol | 1.2.1.11 | WP_070966775.1 | -
Aspartate kinase | L-Aspartate + ATP ⇌ 4-Phospho-L-aspartate + ADP | cytosol | 2.7.2.4 | WP_070968202.1 or WP_070971632.1 | -
L-allo-threonine dehydrogenase | L-Allo-threonine + Nicotinamide adenine dinucleotide phosphate ⇌ L-2-Amino-3-oxobutanoate + H+ + Nicotinamide adenine dinucleotide phosphate - reduced | cytosol | 1.1.1.381 | WP_070966927.1 or WP_070969131.1 | -
Dihydrodipicolinate synthase | L-Aspartate 4-semialdehyde + Pyruvate → 2,3-Dihydrodipicolinate + H+ + 2 H2O | cytosol | - | WP_070966504.1 | -
Dihydrodipicolinate reductase (NADPH) | 2,3-Dihydrodipicolinate + H+ + Nicotinamide adenine dinucleotide phosphate - reduced → Nicotinamide adenine dinucleotide phosphate + 2,3,4,5-Tetrahydrodipicolinate | cytosol | 1.3.1.26 | WP_070973213.1 | -
Tetrahydrodipicolinate succinylase | H2O + Succinyl-CoA + 2,3,4,5-Tetrahydrodipicolinate → Coenzyme A + N-Succinyl-2-L-amino-6-oxoheptanedioate | cytosol | 2.3.1.117 | WP_070968566.1 | -
Succinyldiaminopimelate transaminase | 2-Oxoglutarate + N-Succinyl-LL-2,6-diaminoheptanedioate ⇌ L-Glutamate + N-Succinyl-2-L-amino-6-oxoheptanedioate | cytosol | 2.6.1.17 | WP_070968560.1 or WP_070968778.1 or WP_070973302.1 | -
Succinyl-diaminopimelate desuccinylase | H2O + N-Succinyl-LL-2,6-diaminoheptanedioate → LL-2,6-Diaminoheptanedioate + Succinate | cytosol | 3.5.1.18 | WP_070968569.1 | -
Diaminopimelate epimerase | LL-2,6-Diaminoheptanedioate ⇌ Meso-2,6-Diaminoheptanedioate | cytosol | 5.1.1.7 | WP_070973683.1 | -
Diaminopimelate decarboxylase | Meso-2,6-Diaminoheptanedioate + H+ → CO2 + L-Lysine | cytosol | 4.1.1.20 | WP_070970837.1 | -
Threonine synthase | H2O + O-Phospho-L-homoserine → Phosphate + L-Threonine | cytosol | 4.2.3.1 | WP_070969445.1 | -

Genes: WP_070966775.1, WP_070968202.1, WP_070971632.1, WP_070966927.1, WP_070969131.1, WP_070970837.1, WP_070973683.1, WP_070973213.1, WP_070966504.1, WP_070968569.1, WP_070968560.1, WP_070968778.1, WP_070973302.1, WP_070968566.1, WP_070969445.1